# Arabinogalactan biosynthesis - Mycobacterium - Helcobacillus massiliensis
KEGG pathway hmm00572
Organism: Helcobacillus massiliensis (Prokaryotes > Bacteria > Actinomycetota > Helcobacillus)
Genes are placed on KEGG's reference pathway by orthology. The organism may not use every step.
Only part of this genome's gene assignments is listed here.
Class: Metabolism > Glycan biosynthesis and metabolism

[Galactofuranan biosynthesis, decaprenyl phosphate + UDP-GlcNAc (+ dTDP-Rha/UDP-Galf) => GL-5 (module M00888, partly present)]
Step 1: Decaprenol phosphate + UDP-N-acetyl-D-glucosamine => GlcNAc-pyrophosphoryldecaprenol. UDP-N-acetyl-D-glucosamine + Decaprenol phosphate <=> UMP + GlcNAc-pyrophosphoryldecaprenol (R12075, EC 2.7.8.35). Catalysed by UDP-GlcNAc:undecaprenyl-phosphate/decaprenyl-phosphate GlcNAc-1-phosphate transferase: R3I40_03280.
Step 2: GlcNAc-pyrophosphoryldecaprenol + dTDP-L-rhamnose => Rhamnosyl-N-acetyl-glucosaminyl-decaprenyl diphosphate. Reaction R12077.
Step 3: Rhamnosyl-N-acetyl-glucosaminyl-decaprenyl diphosphate + UDP-alpha-D-galactofuranose => Glycolipid 3. UDP-alpha-D-galactofuranose + Rhamnosyl-N-acetyl-glucosaminyl-decaprenyl diphosphate <=> UDP + Glycolipid 3 (R12078, EC 2.4.1.287). Catalysed by rhamnopyranosyl-N-acetylglucosaminyl-diphospho-decaprenol beta-1,3/1,4-galactofuranosyltransferase: R3I40_02540.
Step 4: Glycolipid 3 => Glycolipid 4. UDP-alpha-D-galactofuranose + Glycolipid 3 <=> UDP + Glycolipid 4 (R12079, EC 2.4.1.287). Catalysed by rhamnopyranosyl-N-acetylglucosaminyl-diphospho-decaprenol beta-1,3/1,4-galactofuranosyltransferase: R3I40_02540.
Step 5: Glycolipid 4 => Glycolipid 5. UDP-alpha-D-galactofuranose + Glycolipid 4 <=> UDP + Glycolipid 5 (R12080, EC 2.4.1.288). Catalysed by galactofuranosylgalactofuranosylrhamnosyl-N-acetylglucosaminyl-diphospho-decaprenol beta-1,5/1,6-galactofuranosyltransferase: R3I40_02555.
